EMBL GEMs Clostridium tetanomorphum DSM 665: genome-scale metabolic model of Clostridium tetanomorphum DSM 665
Built automatically with CarveMe from the RefSeq genome (Machado et al. 2018, PMID 30192979).

The model has 1333 reactions, 993 metabolites and 748 genes. Metabolites by compartment: cytosol 711, extracellular space 144, periplasm 138.
The model file names no subsystems; reactions are grouped by the subsystem or pathway that their identifiers have in BiGG, VMH, KEGG or MetaCyc, so a group may be only a fragment of its pathway.

Subsystems (reactions, genes):
- Exchange and demand reactions: 146, 0
- Cell Envelope Biosynthesis: 106, 44
- Cofactor and Prosthetic Group Biosynthesis: 97, 76
- Glycerophospholipid metabolism: 89, 12
- Nucleotide Salvage Pathway: 89, 50
- Transport: 85, 122
- Transport, Inner Membrane: 84, 55
- Alternate Carbon Metabolism: 69, 71
- Transport, Outer Membrane Porin: 60, 2
- Membrane Lipid Metabolism: 37, 14
- Transport, extracellular: 37, 35
- Arginine and proline metabolism: 28, 25
- Inorganic Ion Transport and Metabolism: 24, 8
- Purine and Pyrimidine Biosynthesis: 23, 26
- Tyrosine, Tryptophan, and Phenylalanine Metabolism: 20, 29
- Methionine Metabolism: 18, 17
- Glycolysis / Gluconeogenesis: 18, 25
- Valine, leucine, and isoleucine metabolism: 16, 12
- Reactions with no subsystem: 14, 19
- Histidine metabolism: 14, 16
- Amino acids and related molecules: 13, 9
- Threonine and Lysine Metabolism: 13, 25
- Cysteine Metabolism: 12, 16
- Pentose phosphate pathway: 11, 12
- Folate Metabolism: 11, 7
- Murein Recycling: 10, 9
- Pyruvate metabolism: 9, 12
- Transport, Outer Membrane: 8, 2
- Murein Biosynthesis: 8, 4
- Alanine and Aspartate Metabolism: 8, 11
- Glycine and Serine Metabolism: 7, 12
- Nitrogen metabolism: 7, 8
- NAD Metabolism: 7, 6
- Nucleotides and nucleic acids: 5, 1
- Methylglyoxal Metabolism: 5, 4
- Citric Acid Cycle: 5, 7
- Glutamate metabolism: 5, 6
- Energy Metabolism: 5, 9
- Central Metabolism: 5, 5
- Anaplerotic Reactions: 5, 5
- Butanoate metabolism: 4, 4
- Lipids: 4, 2
- Nucleotide Metabolism: 4, 4
- 4 hydroxyphenylacetate catabolism: 4, 2
- Pyrimidine metabolism: 4, 4
- Lysine biosynthesis: 3, 2
- Amino Acid Metabolism: 3, 5
- Glycerolipid metabolism: 3, 4
- Aromatic Compound degradation: 3, 1
- Oxidative Phosphorylation: 3, 4
- Fatty Acid Metabolism: 3, 0
- Fructose and mannose metabolism: 3, 3
- Carbohydrates and related molecules: 3, 2
- Galactose metabolism: 3, 2
- Aromatic Acid Breakdown: 2, 1
- Fatty Acid Degradation: 2, 2
- Thiamine metabolism: 2, 2
- Purine metabolism: 2, 1
- cyanophycin metabolism: 2, 2
- Folate biosynthesis: 2, 2
- Riboflavin metabolism: 2, 2
- Polyprenyl Metabolism: 2, 1
- Fatty acid activation: 2, 1
- Glyoxylate and dicarboxylate metabolism: 2, 2
- Tyrosine metabolism: 2, 1
- Biomass and maintenance functions: 2, 4
- Sulfur metabolism: 2, 0
- Aromatic Compounds Degradation, B Ketoadipate pathway: 1, 0
- Benzoate degradation: 1, 1
- Vitamins and Cofactor Biosynthesis: 1, 1
- IMP Biosynthesis: 1, 1
- Phenylalanine, tyrosine and tryptophan biosynthesis: 1, 2
- Urea cycle/amino group metabolism: 1, 1
- ARG transport: 1, 1
- Cellulose Metabolism: 1, 1
- Pyrimidine catabolism: 1, 2
- Putative Transporters: 1, 0
- Glyoxylate Metabolism: 1, 1
- Glutathione metabolism: 1, 1
- Nitrite metabolism: 1, 2
- Channel-type facilitator: 1, 6
- Starch and sucrose metabolism: 1, 1
- Nicotinate and nicotinamide metabolism: 1, 1
- Nitrate Reduction Pathway: 1, 3
- TCA cycle: 1, 2
- Propanoate metabolism: 1, 2
- Starch metabolism: 1, 1
- Secondary transporters: 1, 0
- Alanine, aspartate and glutamate metabolism: 1, 1
- SUCC transport: 1, 1
- ATP-driven transport: 1, 5
- Tryptophan metabolism: 1, 3
- Aminosugar metabolism: 1, 2
- UREA CYCLE: 1, 0

Biomass reaction Biomass reaction: 0.000215957 10-Formyltetrahydrofolate + 0.497466 L-Alanine + 0.000215957 S-Adenosyl-L-methionine + 0.286451 L-Arginine + 0.233442 L-Asparagine + 0.233442 L-Aspartate + 52.4155 ATP + 0.00504062 Calcium + 0.00504062 Chloride + 0.000557809 Coenzyme A + 9.68419e-05 Co2+ + 0.129292 CTP + 0.000686609 Cu2+ + 0.0886878 L-Cysteine + 0.0253397 DATP + 0.0261638 DCTP + 0.0261638 DGTP + 0.0253397 DTTP + 0.000215957 Flavin adenine dinucleotide oxidized + 0.00650293 Fe2+ + 0.00756142 Fe3+ + 0.254849 L-Glutamine + 0.254849 L-Glutamate + 0.59329 Glycine + 0.208303 GTP + 47.0666 H2O + 0.0917461 L-Histidine + 0.281354 L-Isoleucine + 0.189029 Potassium + 0.436303 L-Leucine + 0.332324 L-Lysine + 0.148832 L-Methionine + 0.00840103 Magnesium + 0.000215957 5,10-Methylenetetrahydrofolate + 0.000669178 Mn2+ + 9.68419e-05 Menaquinol 8 + 0.00177318 Nicotinamide adenine dinucleotide + 0.000432883 Nicotinamide adenine dinucleotide phosphate + 0.179414 L-Phenylalanine + 0.214074 L-Proline + 0.000215957 Pyridoxal 5'-phosphate + 0.000215957 Riboflavin + 0.208977 L-Serine + 0.004201 Sulfate + 0.000215957 5,6,7,8-Tetrahydrofolate + 0.000215957 Thiamine diphosphate + 0.245675 L-Threonine + 0.0550478 L-Tryptophan + 0.133541 L-Tyrosine + 0.0968419 Undecaprenyl-diphospho-N-acetylmuramoyl-(N-acetylglucosamine)-L-ala-D-glu-meso-2,6-diaminopimeloyl-D-ala-D-ala + 0.139553 UTP + 0.409798 L-Valine + 0.000330231 Zinc => 52.2462 ADP + 52.2462 H+ + 52.242 Phosphate + 0.749462 Diphosphate